Organism: Parasutterella muris. Proteins placed by automatic annotation (unreviewed entries).

Sub-pathway: iminoaspartate from L-aspartate (dehydrogenase route)
Step 1 of 1: aspartate dehydrogenase (EC 1.4.1.21). Genes: nadX (E5987_06490, A0A6L6YGM6)
  L-aspartate + NADP(+) + H2O = oxaloacetate + NH4(+) + NADPH + H(+) [RHEA:11784]
  L-aspartate + NAD(+) + H2O = oxaloacetate + NH4(+) + NADH + H(+) [RHEA:11788]

Sub-pathway: nicotinate D-ribonucleotide from nicotinate
Step 1 of 1: nicotinate phosphoribosyltransferase (EC 6.3.4.21). Genes: pncB (E5987_05585, A0A6L6YIV1)
  5-phospho-alpha-D-ribose 1-diphosphate + nicotinate + ATP + H2O = nicotinate beta-D-ribonucleotide + ADP + phosphate + diphosphate [RHEA:36163]

Sub-pathway: deamido-NAD(+) from nicotinate D-ribonucleotide
Step 1 of 1: nicotinate-nucleotide adenylyltransferase (EC 2.7.7.18). Genes: nadD (E5987_06945, A0A6L6YHU7)
  nicotinate beta-D-ribonucleotide + ATP + H(+) = deamido-NAD(+) + diphosphate [RHEA:22860]

Sub-pathway: NAD(+) from deamido-NAD(+) (L-Gln route)
Step 1 of 1: NAD(+) synthase (glutamine-hydrolyzing) (EC 6.3.5.1). Genes: nadE (E5987_10515, A0A6L6YL02)
  deamido-NAD(+) + L-glutamine + ATP + H2O = L-glutamate + AMP + diphosphate + NAD(+) + H(+) [RHEA:24384]

Pathway: NAD(+) biosynthesis (cofactor biosynthesis) in Parasutterella muris.
